Riboflavin/FAD biosynthesis in Caldimonas brevitalea DSM 7029

Genome GCF_001017435.1 (Betaproteobacteria); 7 of 12 orthologous groups present.

- ribA, GTP cyclohydrolase II (COG0807; EC 3.5.4.25): AAW51_RS07190 (WP_047194057.1, 367 aa)
  GTP + 4 H2O = 2,5-diamino-6-hydroxy-4-(5-phosphoribosylamino)-pyrimidine + formate + 2 phosphate + 3 H(+)
- RibD1, Diaminohydroxyphosphoribosylaminopyrimidine deaminase (COG0117; EC 3.5.4.26): AAW51_RS07200 (WP_047194059.1, 372 aa)
  2,5-diamino-6-hydroxy-4-(5-phosphoribosylamino)-pyrimidine + H2O + H(+) = 5-amino-6-(5-phospho-D-ribosylamino)uracil + NH4(+)
- RibD2, 5-amino-6-(5-phosphoribosylamino)uracil reductase (COG1985; EC 1.1.1.193): AAW51_RS07200 (WP_047194059.1, 372 aa)
  5-amino-6-(5-phospho-D-ribitylamino)uracil + NADP(+) = 5-amino-6-(5-phospho-D-ribosylamino)uracil + NADPH + H(+)
- RibB, 3,4-dihydroxy-2-butanone 4-phosphate synthase (COG0108; EC 4.1.99.12): AAW51_RS00355 (WP_047193032.1, 227 aa), AAW51_RS07190 (WP_047194057.1, 367 aa)
  D-ribulose 5-phosphate = (2S)-2-hydroxy-3-oxobutyl phosphate + formate + H(+)
- RibE, 6,7-dimethyl-8-ribityllumazine synthase (COG0054; EC 2.5.1.78): AAW51_RS07185 (WP_047194056.1, 154 aa)
  (2S)-2-hydroxy-3-oxobutyl phosphate + 5-amino-6-(D-ribitylamino)uracil = 6,7-dimethyl-8-(1-D-ribityl)lumazine + phosphate + 2 H2O + H(+)
- RibC, Riboflavin synthase (COG0307; EC 2.5.1.9): AAW51_RS07195 (WP_047194058.1, 218 aa)
  2 6,7-dimethyl-8-(1-D-ribityl)lumazine + H(+) = 5-amino-6-(D-ribitylamino)uracil + riboflavin
- RibF1, FAD synthase (COG0196; EC 2.7.7.2): AAW51_RS18980 (WP_047195857.1, 332 aa)
  FMN + ATP + H(+) = FAD + diphosphate
Not found in this genome: gch3 (COG2429), ArfB (COG1402), RibCA (COG1731), RifK (COG1339), RibL (COG0615)
